FMN biosynthesis in Acetobacter orleanensis

Class: Cofactor biosynthesis. Proteins placed by automatic annotation (unreviewed entries).

Sub-pathway: FMN from riboflavin (ATP route)
Step 1 of 1: riboflavin kinase (EC 2.7.1.26); FAD synthase (EC 2.7.7.2). Genes: AOR01nite_05430 (A0A4Y3TIE0)
  riboflavin + ATP = FMN + ADP + H(+) [RHEA:14357]
  FMN + ATP + H(+) = FAD + diphosphate [RHEA:17237]
